One subsystem of Gut microbiome atlas model msp_0717, a genome-scale metabolic model of unclassified Ruminococcus (metagenomic species pangenome msp_0717): 19 reactions.
The model file names no subsystems; reactions are grouped by the subsystem or pathway that their identifiers have in BiGG, VMH, KEGG or MetaCyc, so a group may be only a fragment of its pathway.

reaction | equation | compartment | EC | gene rule | PMID
UDPglucose 4-epimerase | UDP-glucose ⇌ UDP-galactose | cytosol | 5.1.3.2 | - | -
UDP-D-galactopyranose furanomutase | UDP-galactose ⇌ UDP-D-galacto-1,4-furanose | cytosol | 5.4.99.9 | - | -
UDPglucose:alpha-D-galactose-1-phosphate uridylyltransferase | UDP-glucose + D-Galactose 1-phosphate ⇌ UDP-galactose + Glucose-1-phosphate | cytosol | 2.7.7.12 | - | -
Galactosylglycerol galactohydrolase | H2O + Galactosylglycerol → Glycerol + Galactose | cytosol | 3.2.1.22 | - | -
ATP:D-galactose 1-phosphotransferase | ATP + Galactose → ADP + D-Galactose 1-phosphate | cytosol | 2.7.1.6 | - | -
1-alpha-D-Galactosyl-myo-inositol galactohydrolase | H2O + Galactinol → Galactose + L-Inositol | cytosol | 3.2.1.22 | - | -
Epimelibiose galactohydrolase | H2O + Epimelibiose → Galactose + D-Mannose | cytosol | 3.2.1.22 | - | -
Melibiitol galactohydrolase | H2O + Melibiitol → Galactose + Sorbitol | cytosol | 3.2.1.22 | - | -
ATP:D-tagatose-6-phosphate 1-phosphotransferase | ATP + D-Tagatose 6-phosphate → ADP + D-Tagatose 1,6-biphosphate | cytosol | 2.7.1.11, 2.7.1.144, 2.7.1.145, 2.7.1.56 | - | -
ITP:D-Tagatose 6-phosphate 1-phosphotransferase | ITP + D-Tagatose 6-phosphate ⇌ IDP + D-Tagatose 1,6-biphosphate | cytosol | 2.7.1.11 | - | -
CTP:D-Tagatose 6-phosphate 1-phosphotransferase | CTP + D-Tagatose 6-phosphate → CDP + D-Tagatose 1,6-biphosphate | cytosol | 2.7.1.11 | - | -
UTP:D-Tagatose 6-phosphate 1-phosphotransferase | UTP + D-Tagatose 6-phosphate → UDP + D-Tagatose 1,6-biphosphate | cytosol | 2.7.1.11 | - | -
a-galactosidase (stachyose) | H2O + Stachyose → Galactose + Melitose | cytosol | 3.2.1.22 | - | -
Raffinose galactohydrolase | H2O + Melitose → Sucrose + Galactose | cytosol | 3.2.1.22 | - | -
alpha-D-Glucoside glucohydrolase | H2O + Sucrose → D-Glucose + D-Fructose | cytosol | 3.2.1.20, 3.2.1.26, 3.2.1.48 | - | -
Raffinose fructohydrolase | H2O + Melitose → D-Fructose + Melibiose | cytosol | 3.2.1.26 | - | -
alpha-D-Glucoside glucohydrolase | H2O + Melibiose → D-Glucose + Galactose | cytosol | 3.2.1.20, 3.2.1.22 | - | -
Stachyose fructohydrolase | H2O + Stachyose → D-Fructose + Manninotriose | cytosol | 3.2.1.26 | - | -
rxn03838 | H2O + Manninotriose → Galactose + Melibiose | cytosol | 3.2.1.22 | - | -

Subsystem: Galactose metabolism